Basal transcription factors - Candidatus Caldarchaeum subterraneum
KEGG pathway csu03022
Organism: Candidatus Caldarchaeum subterraneum (Prokaryotes > Archaea > Nitrososphaerota > Caldarchaeum)
Derived from the reference map by orthology, which does not show that the pathway is active here.
Class: Genetic Information Processing > Transcription

Genes
CSUB_C0287: transcription initiation factor TFIIB [K03124]
CSUB_C0955: probable transcription initiation factor IIB [K03124]
CSUB_C1224: transcription initiation factor TFIIB [K03124]
CSUB_C1587: transcription initiation factor TFIID TATA-box-binding protein [K03120]
CSUB_C1669: transcription factor E [K03136]
